1,4-dihydroxy-2-naphthoate biosynthesis in Arcanobacterium phocae

Class: Quinol/quinone metabolism. Proteins placed by automatic annotation (unreviewed entries).

Sub-pathway: 1,4-dihydroxy-2-naphthoate from chorismate
Step 2 of 7: 2-succinyl-5-enolpyruvyl-6-hydroxy-3-cyclohexene-1-carboxylic-acid synthase (EC 2.2.1.9). Genes: menD (SAMN04489737_0151, A0A1H2LAA1)
  isochorismate + 2-oxoglutarate + H(+) = 5-enolpyruvoyl-6-hydroxy-2-succinyl-cyclohex-3-ene-1-carboxylate + CO2 [RHEA:25593]
Step 4 of 7: o-succinylbenzoate synthase (EC 4.2.1.113). Genes: menC (SAMN04489737_0152, A0A1H2LBC1)
  (1R,6R)-6-hydroxy-2-succinyl-cyclohexa-2,4-diene-1-carboxylate = 2-succinylbenzoate + H2O [RHEA:10196]
Step 6 of 7: 1,4-dihydroxy-2-naphthoyl-CoA synthase (EC 4.1.3.36). Genes: menB (SAMN04489737_0154, A0A1H2LAZ1)
  2-succinylbenzoyl-CoA + H(+) = 1,4-dihydroxy-2-naphthoyl-CoA + H2O [RHEA:26562]
